Organism: Digitaria exilis
Source: MapMan bin assignment (PLAZA 5.0)

Genes assigned to this bin (1):
- DexiUA01G0020980

MapMan bin: RNA processing > RNA modification > adenosine deamination > TAD2-TAD3 tRNA adenosine deaminase complex > component TAD3
Identifier: 16.5.1.2.2
Parent bin: RNA processing > RNA modification > adenosine deamination > TAD2-TAD3 tRNA adenosine deaminase complex
